Organism: Homo sapiens
Evidence: text mining, prediction, high-throughput screens or automatic expansion of pathway diagrams; not curated as such by hand

Text-mined or predicted regulation:
- Transcription factors without a cited paper, each regulates transcription of [this gene product]: EGR1, ELF1, SP2, TAF1 [ENCODE-proximal]; FOXA1, FOXP1, STAT1, TFAP2C [PAZAR, DoRothEA confidence D]; MYC [ENCODE-proximal, RegNetwork, TRED, DoRothEA confidence D]; ZNF207 [ReMap, DoRothEA confidence D]

Target: RPL18
Identifier: Q07020
Protein name: Large ribosomal subunit protein eL18